One subsystem of EMBL GEMs Borrelia duttonii Ly, a genome-scale metabolic model of Borrelia duttonii Ly: 11 reactions and 6 genes.
The model file names no subsystems; reactions are grouped by the subsystem or pathway that their identifiers have in BiGG, VMH, KEGG or MetaCyc, so a group may be only a fragment of its pathway.

1. Sedoheptulose 1,7-bisphosphate D-glyceraldehyde-3-phosphate-lyase, EC 4.1.2.13
   Sedoheptulose 1,7-bisphosphate <=> Dihydroxyacetone phosphate + D-Erythrose 4-phosphate  (cytosol)
   Genes: WP_012538199.1

2. Transaldolase, EC 2.2.1.2
   Glyceraldehyde 3-phosphate + Sedoheptulose 7-phosphate <=> D-Erythrose 4-phosphate + D-Fructose 6-phosphate  (cytosol)

3. Transketolase, EC 2.2.1.1
   D-Erythrose 4-phosphate + D-Xylulose 5-phosphate <=> D-Fructose 6-phosphate + Glyceraldehyde 3-phosphate  (cytosol)

4. Transketolase, EC 2.2.1.1
   Alpha-D-Ribose 5-phosphate + D-Xylulose 5-phosphate <=> Glyceraldehyde 3-phosphate + Sedoheptulose 7-phosphate  (cytosol)

5. Glucose 6-phosphate dehydrogenase, EC 1.1.1.49
   D-Glucose 6-phosphate + NADP+ <=> 6-phospho-D-glucono-1,5-lactone + H+ + NADPH  (cytosol)
   Genes: WP_012538378.1

6. 6-phosphogluconolactonase, EC 3.1.1.31
   6-phospho-D-glucono-1,5-lactone + H2O => 6-Phospho-D-gluconate + H+  (cytosol)
   Genes: WP_038366093.1

7. Phosphogluconate dehydrogenase, EC 1.1.1.44
   6-Phospho-D-gluconate + NADP+ => CO2 + NADPH + D-Ribulose 5-phosphate  (cytosol)
   Genes: WP_012538310.1

8. Ribose-5-phosphate isomerase, EC 5.3.1.6
   Alpha-D-Ribose 5-phosphate <=> D-Ribulose 5-phosphate  (cytosol)
   Genes: WP_012538398.1

9. Glucose 6 phosphate isomerase, EC 5.3.1.9
   D-Glucose 6-phosphate <=> Beta D glucose 6 phosphate  (cytosol)
   Genes: WP_012538468.1

10. Beta-D-Glucose-6-phosphate NADP+ 1-oxoreductase, EC 1.1.1.49
   NADP+ + Beta D glucose 6 phosphate => 6-phospho-D-glucono-1,5-lactone + H+ + NADPH  (cytosol)
   Genes: WP_012538378.1

11. Sedoheptulose-bisphosphatase, EC 3.1.3.37
   H2O + Sedoheptulose 1,7-bisphosphate => Phosphate + Sedoheptulose 7-phosphate  (cytosol)

Subsystem: Pentose phosphate pathway